Glycine, serine and threonine metabolism - Ictidomys tridecemlineatus (thirteen-lined ground squirrel)
KEGG pathway iti00260
Organism: Ictidomys tridecemlineatus (thirteen-lined ground squirrel) (Eukaryotes > Animals > Mammals > Rodents)
Projected from a reference pathway through KEGG orthologs, so not all of it need apply to this organism.
Class: Metabolism > Amino acid metabolism

Serine is derived from 3-phospho-D-glycerate, an intermediate of glycolysis, and glycine is derived from serine. Threonine is an essential amino acid, which animals cannot synthesize. In bacteria and plants, threonine is derived from aspartate.

Serine biosynthesis, glycerate-3P => serine (module M00020, complete in this genome):
Step 1: 3-Phospho-D-glycerate <=> 3-Phosphonooxypyruvate. 3-Phospho-D-glycerate + NAD+ <=> 3-Phosphonooxypyruvate + NADH + H+ (R01513, EC 1.1.1.95). Catalysed by D-3-phosphoglycerate dehydrogenase / 2-oxoglutarate reductase: Phgdh (101961176).
Step 2: 3-Phosphonooxypyruvate <=> O-Phospho-L-serine. O-Phospho-L-serine + 2-Oxoglutarate <=> 3-Phosphonooxypyruvate + L-Glutamate (R04173, EC 2.6.1.52). Catalysed by phosphoserine aminotransferase: Psat1 (101974314).
Step 3: O-Phospho-L-serine => L-Serine. O-Phospho-L-serine + H2O <=> L-Serine + Orthophosphate (R00582, EC 3.1.3.3). Catalysed by phosphoserine phosphatase: Psph (101978024).

Betaine biosynthesis, choline => betaine (module M00555, complete in this genome):
Step 1: Choline => Betaine aldehyde. Choline + Acceptor <=> Betaine aldehyde + Reduced acceptor (R01025, EC 1.1.99.1). Catalysed by choline dehydrogenase: Chdh (101958433).
Step 2: Betaine aldehyde => Betaine. Betaine aldehyde + NAD+ + H2O <=> Betaine + NADH + 2 H+ (R02565, EC 1.2.1.8). Catalysed by aldehyde dehydrogenase family 7 member A1: Aldh7a1 (101965063). Alternatively: Betaine aldehyde + NADP+ + H2O <=> Betaine + NADPH + 2 H+ (R02566, EC 1.2.1.8). Catalysed by aldehyde dehydrogenase family 7 member A1: Aldh7a1.

Glycine cleavage system (module M00621, complete in this genome):
Step 1: Glycine + Lipoylprotein <=> [Protein]-S8-aminomethyldihydrolipoyllysine + CO2 (R03425, EC 1.4.4.2). Catalysed by glycine cleavage system P protein (glycine dehydrogenase): Gldc (101956462).
Step 2: [Protein]-S8-aminomethyldihydrolipoyllysine + Tetrahydrofolate <=> Dihydrolipoylprotein + 5,10-Methylenetetrahydrofolate + Ammonia (R04125, EC 2.1.2.10). Catalysed by glycine cleavage system T protein (aminomethyltransferase): Amt (110598324).
Step 3: Dihydrolipoylprotein => Lipoylprotein. Dihydrolipoylprotein + NAD+ <=> Lipoylprotein + NADH + H+ (R03815, EC 1.8.1.4). Catalysed by dihydrolipoyl dehydrogenase: Dld (101975557).
Step 4: From the substrate of step 2: Glycine + Tetrahydrofolate => Ammonia + 5,10-Methylenetetrahydrofolate. Glycine + Tetrahydrofolate + NAD+ <=> 5,10-Methylenetetrahydrofolate + Ammonia + CO2 + NADH + H+ (R01221, EC 1.4.1.27). Catalysed by glycine cleavage system P protein (glycine dehydrogenase): Gldc; dihydrolipoyl dehydrogenase: Dld; glycine cleavage system T protein (aminomethyltransferase): Amt; glycine cleavage system H protein: 101959737, 101966593, Gcsh (101971961).

Betaine metabolism, animals, betaine => glycine (module M00974, complete in this genome):
Step 1: Betaine => N,N-Dimethylglycine. Betaine + L-Homocysteine <=> N,N-Dimethylglycine + L-Methionine (R02821, EC 2.1.1.5). Catalysed by betaine-homocysteine S-methyltransferase: Bhmt (101972215).
Step 2: N,N-Dimethylglycine => Sarcosine. N,N-Dimethylglycine + Tetrahydrofolate + Electron-transferring flavoprotein <=> Sarcosine + 5,10-Methylenetetrahydrofolate + Reduced electron-transferring flavoprotein (R01565, EC 1.5.8.4). Catalysed by dimethylglycine dehydrogenase: Dmgdh (101971615).
Step 3: Sarcosine => Glycine. Sarcosine + Tetrahydrofolate + Electron-transferring flavoprotein <=> Glycine + 5,10-Methylenetetrahydrofolate + Reduced electron-transferring flavoprotein (R00611, EC 1.5.8.3). Catalysed by sarcosine dehydrogenase: Sardh (101967980).

Cysteine biosynthesis, homocysteine + serine => cysteine (module M00338, complete in this genome):
Step 1: L-Serine + L-Homocysteine => L-Cystathionine. L-Serine + L-Homocysteine <=> L-Cystathionine + H2O (R01290, EC 4.2.1.22). Catalysed by cystathionine beta-synthase: Cbs (101967088).
Step 2: L-Cystathionine <=> L-Cysteine. L-Cystathionine + H2O <=> L-Cysteine + Ammonia + 2-Oxobutanoate (R01001, EC 4.4.1.1). Catalysed by cystathionine gamma-lyase: Cth (101970948).

Creatine pathway (module M00047, complete in this genome):
Step 1: L-Arginine => Guanidinoacetate. L-Arginine + Glycine <=> L-Ornithine + Guanidinoacetate (R00565, EC 2.1.4.1). Catalysed by glycine amidinotransferase: Gatm (101968274).
Step 2: Guanidinoacetate => Creatine. S-Adenosyl-L-methionine + Guanidinoacetate <=> S-Adenosyl-L-homocysteine + Creatine (R01883, EC 2.1.1.2). Catalysed by guanidinoacetate N-methyltransferase: Gamt (101977853).
Step 3: Creatine => Phosphocreatine. ATP + Creatine <=> ADP + Phosphocreatine (R01881, EC 2.7.3.2). Catalysed by creatine kinase: Ckmt2 (101955128), Ckmt1a (101959371), Ckb (101977314); creatine kinase M-type: Ckm (101971554).
Step 4: Phosphocreatine => Creatinine. Phosphocreatine <=> Creatinine + Orthophosphate (R07420). Non-enzymatic.

Further reactions:
- Sarcosine => Glycine. Sarcosine + H2O + Oxygen <=> Glycine + Formaldehyde + Hydrogen peroxide (R00610, EC 1.5.3.1). Catalysed by sarcosine oxidase / L-pipecolate oxidase: Pipox (101968540).
- Glycine <=> L-Serine. 5,10-Methylenetetrahydrofolate + Glycine + H2O <=> Tetrahydrofolate + L-Serine (R00945, EC 2.1.2.1). Catalysed by glycine hydroxymethyltransferase: Shmt1 (101968393), Shmt2 (101968763).
- L-Serine => Pyruvate. L-Serine <=> Pyruvate + Ammonia (R00220, EC 4.3.1.17, 4.3.1.19). Catalysed by L-serine/L-threonine ammonia-lyase: Sds (101962992), Sdsl (101963274).
- L-Threonine <=> Glycine. L-Threonine <=> Glycine + Acetaldehyde (R00751, EC 4.1.2.48). Catalysed by threonine aldolase: 101975053, 101977937.
- Glycine => Glyoxylate. Glycine + H2O + Oxygen <=> Glyoxylate + Ammonia + Hydrogen peroxide (R00366, EC 1.4.3.3). Catalysed by D-amino-acid oxidase: Dao (101957967).
- Glycine <=> Sarcosine. S-Adenosyl-L-methionine + Glycine <=> S-Adenosyl-L-homocysteine + Sarcosine (R00367, EC 2.1.1.20). Catalysed by glycine N-methyltransferase: Gnmt (101964621).
- Glycine <=> L-2-Amino-3-oxobutanoic acid. Acetyl-CoA + Glycine <=> CoA + L-2-Amino-3-oxobutanoic acid (R00371, EC 2.3.1.29). Catalysed by glycine C-acetyltransferase: Gcat (101970149).
- Aminoacetone => Methylglyoxal. Aminoacetone + H2O + Oxygen <=> Methylglyoxal + Ammonia + Hydrogen peroxide (R02529, EC 1.4.3.21, 1.4.3.4). Catalysed by monoamine oxidase: Maoa (101973993), Maob (101974275); primary-amine oxidase: 101973421, 101973899, 101978482.
- Glycine <=> Glyoxylate. Glycine + 2-Oxoglutarate <=> Glyoxylate + L-Glutamate (R00372, EC 2.6.1.44). Catalysed by alanine-glyoxylate transaminase / (R)-3-amino-2-methylpropionate-pyruvate transaminase: Agxt2 (101963999); alanine-glyoxylate transaminase / serine-glyoxylate transaminase / serine-pyruvate transaminase: Agxt (101976874).
- Glycine => 5-Aminolevulinate. Succinyl-CoA + Glycine <=> 5-Aminolevulinate + CoA + CO2 (R00830, EC 2.3.1.37). Catalysed by 5-aminolevulinate synthase: Alas1 (101961149), Alas2 (101977513).
- Glycine <=> L-Allothreonine. L-Allothreonine <=> Glycine + Acetaldehyde (R06171, EC 4.1.2.48). Catalysed by threonine aldolase: 101975053, 101977937.
- L-Threonine => 2-Oxobutanoate. L-Threonine <=> 2-Oxobutanoate + Ammonia (R00996, EC 4.3.1.19). Catalysed by L-serine/L-threonine ammonia-lyase: Sds, Sdsl.
- L-Threonine => L-2-Amino-3-oxobutanoic acid. L-Threonine + NAD+ <=> L-2-Amino-3-oxobutanoic acid + NADH + H+ (R01465, EC 1.1.1.103). Catalysed by threonine 3-dehydrogenase: 101961581.
- L-Serine <=> Hydroxypyruvate. L-Serine + Pyruvate <=> Hydroxypyruvate + L-Alanine (R00585, EC 2.6.1.51). Catalysed by alanine-glyoxylate transaminase / serine-glyoxylate transaminase / serine-pyruvate transaminase: Agxt.
- L-Serine <=> Glycine. L-Serine + Glyoxylate <=> Hydroxypyruvate + Glycine (R00588, EC 2.6.1.45). Catalysed by alanine-glyoxylate transaminase / serine-glyoxylate transaminase / serine-pyruvate transaminase: Agxt.
- L-Serine <=> D-Serine (R00589, EC 5.1.1.18). Catalysed by serine racemase: Srr (101962003).
- L-Serine => L-Cysteine. L-Serine + Hydrogen sulfide <=> L-Cysteine + H2O (R00891, EC 4.2.1.22). Catalysed by cystathionine beta-synthase: Cbs.
- D-Glycerate <=> Hydroxypyruvate. D-Glycerate + NAD+ <=> Hydroxypyruvate + NADH + H+ (R01388, EC 1.1.1.81). Catalysed by glyoxylate/hydroxypyruvate reductase: Grhpr (101963703).
- D-Glycerate <=> Hydroxypyruvate. D-Glycerate + NADP+ <=> Hydroxypyruvate + NADPH + H+ (R01392, EC 1.1.1.79, 1.1.1.81). Catalysed by glyoxylate/hydroxypyruvate reductase: Grhpr.
- D-Glycerate => 2-Phospho-D-glycerate. D-Glycerate + ATP <=> 2-Phospho-D-glycerate + ADP (R08572, EC 2.7.1.165). Catalysed by glycerate 2-kinase: Glyctk (101962482).
- 2-Phospho-D-glycerate <=> 3-Phospho-D-glycerate (R01518, EC 5.4.2.11). Catalysed by 2,3-bisphosphoglycerate-dependent phosphoglycerate mutase: Pgam2 (101957104), Pgam1 (101968947); bisphosphoglycerate/phosphoglycerate mutase: Bpgm (101973452).

Compounds on the reference map, across all species:
CO2; Ammonia; Pyruvate; Glycine; Glyoxylate; L-Aspartate; L-Serine; L-Tryptophan; L-Cysteine; Tetrahydrofolate; 2-Oxobutanoate; Choline; 5,10-Methylenetetrahydrofolate; Hydroxypyruvate; L-Threonine; 3-Phospho-D-glycerate; Sarcosine; D-Glycerate; L-Homoserine; Creatine; 5-Aminolevulinate; L-Aspartate 4-semialdehyde; Methylglyoxal; Betaine aldehyde; Guanidinoacetate; 2-Phospho-D-glycerate; Betaine; D-Serine; 1,3-Diaminopropane; O-Phospho-L-serine; N,N-Dimethylglycine; O-Phospho-L-homoserine; [Protein]-S8-aminomethyldihydrolipoyllysine; Aminoacetone; Lipoylprotein; L-Cystathionine; Phosphatidylserine; Dihydrolipoylprotein; 4-Phospho-L-aspartate; (R)-1-Aminopropan-2-ol; 3-Phosphonooxypyruvate; L-2,4-Diaminobutanoate; L-2-Amino-3-oxobutanoic acid; L-Allothreonine; Ectoine; N(gamma)-Acetyldiaminobutyrate; 5-Hydroxyectoine; N(alpha)-Acetyl-L-2,4-diaminobutyrate

Modules complete in this genome:
- Serine biosynthesis, glycerate-3P => serine (M00020)
- Cysteine biosynthesis, homocysteine + serine => cysteine (M00338)
- Creatine pathway (M00047)
- Betaine biosynthesis, choline => betaine (M00555)
- Glycine cleavage system (M00621)
- Betaine metabolism, animals, betaine => glycine (M00974)

Related pathways:
- Glycolysis / Gluconeogenesis; Citrate cycle (TCA cycle); Purine metabolism; Alanine, aspartate and glutamate metabolism; Cysteine and methionine metabolism; Valine, leucine and isoleucine biosynthesis; Arginine and proline metabolism; D-Amino acid metabolism; Glycerophospholipid metabolism; Sphingolipid metabolism; Pyruvate metabolism; Glyoxylate and dicarboxylate metabolism; Propanoate metabolism; Porphyrin metabolism; Sulfur metabolism
